Organism: Klebsiella pneumoniae subsp. pneumoniae HS11286. Proteins placed by automatic annotation (unreviewed entries).

Sub-pathway: sn-glycerol 3-phosphate from glycerol
Step 1 of 1: glycerol kinase (EC 2.7.1.30). Genes: glpK (KPHS_51770, A0A0H3GUW1)
  glycerol + ATP = sn-glycerol 3-phosphate + ADP + H(+) [RHEA:21644]

Sub-pathway: glycerone phosphate from sn-glycerol 3-phosphate (anaerobic route)
Step 1 of 1: glycerol-3-phosphate dehydrogenase (EC 1.1.5.3). Genes: glpB (KPHS_37140, A0A0H3GVN0), KPHS_37130 (A0A0H3GW84)
  a quinone + sn-glycerol 3-phosphate = dihydroxyacetone phosphate + a quinol [RHEA:18977]

Pathway: glycerol degradation via glycerol kinase pathway (polyol metabolism) in Klebsiella pneumoniae subsp. pneumoniae HS11286.
